Lysine biosynthesis - Peterkaempfera bronchialis
KEGG pathway stri00300
Organism: Peterkaempfera bronchialis (Prokaryotes > Bacteria > Actinomycetota > Peterkaempfera)
Genes are placed on KEGG's reference pathway by orthology. The organism may not use every step.
Class: Metabolism > Amino acid metabolism

Lysine biosynthesis, succinyl-DAP pathway, aspartate => lysine (module M00016, complete in this genome)
1. L-Aspartate => 4-Phospho-L-aspartate. ATP + L-Aspartate <=> ADP + 4-Phospho-L-aspartate (R00480, EC 2.7.2.4). Catalysed by aspartate kinase: C7M71_016575.
2. 4-Phospho-L-aspartate => L-Aspartate 4-semialdehyde. L-Aspartate 4-semialdehyde + Orthophosphate + NADP+ <=> 4-Phospho-L-aspartate + NADPH + H+ (R02291, EC 1.2.1.11). Catalysed by aspartate-semialdehyde dehydrogenase: C7M71_016580.
3. L-Aspartate 4-semialdehyde => (2S,4S)-4-Hydroxy-2,3,4,5-tetrahydrodipicolinate. L-Aspartate 4-semialdehyde + Pyruvate <=> (2S,4S)-4-Hydroxy-2,3,4,5-tetrahydrodipicolinate + H2O (R10147, EC 4.3.3.7). Catalysed by 4-hydroxy-tetrahydrodipicolinate synthase: dapA (C7M71_022055).
4. (2S,4S)-4-Hydroxy-2,3,4,5-tetrahydrodipicolinate => 2,3,4,5-Tetrahydrodipicolinate. 2,3,4,5-Tetrahydrodipicolinate + NAD+ + H2O <=> (2S,4S)-4-Hydroxy-2,3,4,5-tetrahydrodipicolinate + NADH + H+ (R04198, EC 1.17.1.8). Catalysed by 4-hydroxy-tetrahydrodipicolinate reductase: C7M71_022035. Alternatively: 2,3,4,5-Tetrahydrodipicolinate + NADP+ + H2O <=> (2S,4S)-4-Hydroxy-2,3,4,5-tetrahydrodipicolinate + NADPH + H+ (R04199, EC 1.17.1.8). Catalysed by 4-hydroxy-tetrahydrodipicolinate reductase: C7M71_022035.
5. 2,3,4,5-Tetrahydrodipicolinate => N-Succinyl-2-L-amino-6-oxoheptanedioate. Succinyl-CoA + 2,3,4,5-Tetrahydrodipicolinate + H2O <=> CoA + N-Succinyl-2-L-amino-6-oxoheptanedioate (R04365, EC 2.3.1.117). Catalysed by 2,3,4,5-tetrahydropyridine-2,6-dicarboxylate N-succinyltransferase: dapD (C7M71_023135).
6. N-Succinyl-2-L-amino-6-oxoheptanedioate <=> N-Succinyl-LL-2,6-diaminoheptanedioate. N-Succinyl-LL-2,6-diaminoheptanedioate + 2-Oxoglutarate <=> N-Succinyl-2-L-amino-6-oxoheptanedioate + L-Glutamate (R04475, EC 2.6.1.17). Catalysed by acetylornithine/N-succinyldiaminopimelate aminotransferase: C7M71_027995; N-succinyldiaminopimelate aminotransferase: C7M71_026520.
7. N-Succinyl-LL-2,6-diaminoheptanedioate => LL-2,6-Diaminoheptanedioate. N-Succinyl-LL-2,6-diaminoheptanedioate + H2O <=> Succinate + LL-2,6-Diaminoheptanedioate (R02734, EC 3.5.1.18). Catalysed by succinyl-diaminopimelate desuccinylase: C7M71_019625.
8. LL-2,6-Diaminoheptanedioate <=> meso-2,6-Diaminoheptanedioate (R02735, EC 5.1.1.7). Catalysed by diaminopimelate epimerase: C7M71_022375.
9. meso-2,6-Diaminoheptanedioate => L-Lysine. meso-2,6-Diaminoheptanedioate <=> L-Lysine + CO2 (R00451, EC 4.1.1.20). Catalysed by diaminopimelate decarboxylase: C7M71_008455, lysA (C7M71_020660), lysA (C7M71_001545), C7M71_017020, C7M71_029410, C7M71_029570.

Further reactions
* 2-Oxoadipate <=> L-2-Aminoadipate. L-2-Aminoadipate + 2-Oxoglutarate <=> 2-Oxoadipate + L-Glutamate (R01939, EC 2.6.1.39). Catalysed by 2-aminoadipate transaminase: C7M71_020630.
* meso-2,6-Diaminoheptanedioate => UDP-N-acetylmuramoyl-L-alanyl-gamma-D-glutamyl-meso-2,6-diaminopimelate. ATP + UDP-N-acetylmuramoyl-L-alanyl-D-glutamate + meso-2,6-Diaminoheptanedioate <=> ADP + Orthophosphate + UDP-N-acetylmuramoyl-L-alanyl-gamma-D-glutamyl-meso-2,6-diaminopimelate (R02788, EC 6.3.2.13). Catalysed by UDP-N-acetylmuramoyl-L-alanyl-D-glutamate--2,6-diaminopimelate ligase: C7M71_006120.
* UDP-N-acetylmuramoyl-L-alanyl-gamma-D-glutamyl-meso-2,6-diaminopimelate => UDP-N-acetylmuramoyl-L-alanyl-D-glutamyl-6-carboxy-L-lysyl-D-alanyl-D-alanine. ATP + UDP-N-acetylmuramoyl-L-alanyl-gamma-D-glutamyl-meso-2,6-diaminopimelate + D-Alanyl-D-alanine <=> ADP + Orthophosphate + UDP-N-acetylmuramoyl-L-alanyl-D-glutamyl-6-carboxy-L-lysyl-D-alanyl-D-alanine (R04617, EC 6.3.2.10). Catalysed by UDP-N-acetylmuramoyl-tripeptide--D-alanyl-D-alanine ligase: murF (C7M71_006115).
* L-Homoserine <=> L-Aspartate 4-semialdehyde. L-Homoserine + NAD+ <=> L-Aspartate 4-semialdehyde + NADH + H+ (R01773, EC 1.1.1.3). Catalysed by homoserine dehydrogenase: C7M71_020665.
* L-Homoserine <=> L-Aspartate 4-semialdehyde. L-Homoserine + NADP+ <=> L-Aspartate 4-semialdehyde + NADPH + H+ (R01775, EC 1.1.1.3). Catalysed by homoserine dehydrogenase: C7M71_020665.

Modules complete in this genome
* Lysine biosynthesis, succinyl-DAP pathway, aspartate => lysine (M00016)
